Phosphatidylethanolamine biosynthesis in Actinacidiphila guanduensis

Class: Phospholipid metabolism. Proteins placed by automatic annotation (unreviewed entries).

Sub-pathway: phosphatidylethanolamine from CDP-diacylglycerol
Step 2 of 2: phosphatidylserine decarboxylase (EC 4.1.1.65). Genes: psd (SAMN05216259_11055, A0A1H0JZG4)
  a 1,2-diacyl-sn-glycero-3-phospho-L-serine + H(+) = a 1,2-diacyl-sn-glycero-3-phosphoethanolamine + CO2 [RHEA:20828]
